Pathway: Glyoxylate and dicarboxylate metabolism - Dolosigranulum pigrum
KEGG pathway dpm00630
Organism: Dolosigranulum pigrum (Prokaryotes > Bacteria > Bacilli > Dolosigranulum)
Genes are placed on KEGG's reference pathway by orthology. The organism may not use every step.
Class: Metabolism > Carbohydrate metabolism

## Reactions
- Acetyl-CoA => Acetoacetyl-CoA. 2 Acetyl-CoA <=> CoA + Acetoacetyl-CoA (R00238, EC 2.3.1.9). Catalysed by acetyl-CoA C-acetyltransferase: FNV33_07785.
- Glycine => L-Serine. 5,10-Methylenetetrahydrofolate + Glycine + H2O <=> Tetrahydrofolate + L-Serine (R00945, EC 2.1.2.1). Catalysed by glycine hydroxymethyltransferase: FNV33_05730.
- Glycine => Ammonia. Glycine + Tetrahydrofolate + NAD+ <=> 5,10-Methylenetetrahydrofolate + Ammonia + CO2 + NADH + H+ (R01221, EC 1.4.1.27). Catalysed by glycine cleavage system P protein (glycine dehydrogenase) subunit 1: FNV33_04380; glycine cleavage system P protein (glycine dehydrogenase) subunit 2: FNV33_04385; dihydrolipoyl dehydrogenase: lpdA (FNV33_06515); glycine cleavage system T protein (aminomethyltransferase): gcvT (FNV33_04370); glycine cleavage system H protein: gcvH (FNV33_04375), FNV33_07450.
- L-Glutamate => L-Glutamine. ATP + L-Glutamate + Ammonia <=> ADP + Orthophosphate + L-Glutamine (R00253, EC 6.3.1.2). Catalysed by glutamine synthetase: glnA (FNV33_06180).
- D-Glycerate => 2-Phospho-D-glycerate. D-Glycerate + ATP <=> 2-Phospho-D-glycerate + ADP (R08572, EC 2.7.1.165). Catalysed by glycerate 2-kinase: FNV33_02225.

## Modules complete in this genome
- Glycine cleavage system (M00621)
